DTDP-L-rhamnose biosynthesis in Winogradskyella pacifica

Class: Carbohydrate biosynthesis. Proteins placed by automatic annotation (unreviewed entries).

Member: dTDP-4-dehydrorhamnose 3,5-epimerase (EC 5.1.3.13). Genes: DFQ09_107154 (A0A3D9LMH9)
  dTDP-4-dehydro-6-deoxy-alpha-D-glucose = dTDP-4-dehydro-beta-L-rhamnose [RHEA:16969]
Member: dTDP-4-dehydrorhamnose reductase (EC 1.1.1.133). Genes: DFQ09_107153 (A0A3D9LPL4), DFQ09_102591 (A0A3D9N2Y1)
  dTDP-beta-L-rhamnose + NADP(+) = dTDP-4-dehydro-beta-L-rhamnose + NADPH + H(+) [RHEA:21796]
